3-deoxy-D-manno-octulosonate biosynthesis in Paraphotobacterium marinum

Class: Carbohydrate biosynthesis. Proteins placed by automatic annotation (unreviewed entries).

Sub-pathway: 3-deoxy-D-manno-octulosonate from D-ribulose 5-phosphate
Step 2 of 3: 3-deoxy-8-phosphooctulonate synthase (EC 2.5.1.55). Genes: CF386_01010 (A0A220VBG8)
  D-arabinose 5-phosphate + phosphoenolpyruvate + H2O = 3-deoxy-alpha-D-manno-2-octulosonate-8-phosphate + phosphate [RHEA:14053]
